Autophagy - yeast - Cryptococcus depauperatus
KEGG pathway cdep04138
Organism: Cryptococcus depauperatus (Eukaryotes > Fungi > Basidiomycetes > Tremellomycetes)
Projected from a reference pathway through KEGG orthologs, so not all of it need apply to this organism.
Class: Cellular Processes > Transport and catabolism

Autophagy is a non-selective and bulk intracellular degradation system of eukaryotic cells and is highly conserved from yeast to human. In this process, the double-membrane vesicle, known as autophagosome, is formed and sequesters organelles or portions of cytosol. The autophagosome is subsequently fused with the vacuole for breakdown by resident hydrolases, and the resulting metabolites are delivered for reuse. In yeast, nutrient withdrawal is the primary stimulus that induces autophagy. Autophagy plays a central role in normal development and cell homeostasis of yeast.

Interactions and regulation (reference wiring, genes placed by orthology):
L203_103534/L203_104546 activates L203_100038/L203_103645.
L203_100038/L203_103645 indirectly inhibits L203_102670 and L203_104828 by phosphorylation.
L203_104828 activates L203_103875 and L203_102670.
L203_102670 activates L203_103875 and L203_104219 by phosphorylation.
L203_104219 activates L203_103875 and L203_102001.
L203_103875 binds L203_104495 and L203_103869.
L203_103875 activates L203_102001.
L203_103578/L203_103975 binds L203_106373.
L203_104343 binds L203_106373.
The complex of L203_102670 + L203_104046 + L203_100485 activates L203_104046 by phosphorylation.
L203_104046 indirectly activates L203_102670.
L203_100102 group (L203_100102, L203_104004, L203_103575, L203_100142, L203_104542, L203_103014, L203_105428) activates L203_103869.
L203_104784/L203_105972 inhibits the complex of L203_103578/L203_103975 + L203_106373 + L203_104343.
The complex of L203_103578/L203_103975 + L203_106373 + L203_104343 activates L203_106050 by phosphorylation.
The complex of L203_103578/L203_103975 + L203_106373 + L203_104343 inhibits L203_104828 by phosphorylation.
L203_106050 inhibits L203_102877 and L203_100685.
L203_102877 inhibits L203_100038/L203_103645 by phosphorylation.
The complex of L203_100301 + L203_102920 + L203_103578/L203_103975 + L203_106373 + L203_104343 inhibits L203_100301 by phosphorylation.
L203_100301 activates L203_102920 by phosphorylation.
The complex of L203_101736 + L203_103578/L203_103975 + L203_106373 + L203_104343 + L203_101039 activates L203_101736 by phosphorylation.
L203_101736 activates L203_101039.
L203_101039 indirectly inhibits L203_102670 by dephosphorylation.
L203_102451 inhibits L203_101736.
L203_100528 binds L203_101971.
L203_101971 activates 1-Phosphatidyl-D-myo-inositol by phosphorylation.
L203_101023/L203_106435 indirectly inhibits 1-Phosphatidyl-1D-myo-inositol 3-phosphate.
1-Phosphatidyl-1D-myo-inositol 3-phosphate activates L203_102001.
L203_106172 activates L203_101971.
L203_103651 activates 1-Phosphatidyl-1D-myo-inositol 3-phosphate by dephosphorylation.
L203_100783 indirectly inhibits 1-Phosphatidyl-1D-myo-inositol 3-phosphate.
L203_102829 activates L203_101102 and L203_104753.
L203_100634 binds L203_101102.
The complex of L203_101102 + L203_100634 indirectly activates L203_104753.
The complex of L203_101102 + L203_100634 activates L203_104425.
L203_104425 activates L203_104753.
L203_106188 activates L203_104753.
L203_106188 inhibits the complex of Phosphatidylethanolamine + L203_104753.

Genes:
L203_104784 (91088994): serine palmitoyltransferase [K00654; EC 2.3.1.50]
L203_105972 (91090180): serine palmitoyltransferase [K00654; EC 2.3.1.50]
L203_101971 (91086183): (RefSeq) uncharacterized protein [K00914; EC 2.7.1.137]
L203_101023 (91085237): inositol-polyphosphate multikinase [K00915; EC 2.7.1.140, 2.7.1.151]
L203_106435 (91090643): inositol-polyphosphate multikinase [K00915; EC 2.7.1.140, 2.7.1.151]
L203_104675 (91088885): cerevisin [K01336; EC 3.4.21.48, 3.4.21.-]
L203_102714 (91086925): uncharacterized protein [K01381; EC 3.4.23.25]
L203_102920 (91087131): (RefSeq) uncharacterized protein [K03237]
L203_100038 (91084254): (RefSeq) uncharacterized protein [K04345; EC 2.7.11.11]
L203_103645 (91087855): (RefSeq) uncharacterized protein [K04345; EC 2.7.11.11]
L203_101039 (91085253): (RefSeq) serine\/threonine-protein phosphatase PP2A catalytic subunit [K04382; EC 3.1.3.16]
L203_102877 (91087088): (RefSeq) uncharacterized protein [K04464; EC 2.7.11.24]
L203_103575 (91087786): (RefSeq) uncharacterized protein [K05754]
L203_100142 (91084358): (RefSeq) uncharacterized protein [K05755]
L203_104542 (91088752): (RefSeq) uncharacterized protein [K05756]
L203_103014 (91087225): (RefSeq) uncharacterized protein [K05757]
L203_105428 (91089637): (RefSeq) uncharacterized protein [K05758]
L203_104060 (91088270): (RefSeq) uncharacterized protein [K06027; EC 3.6.4.6]
L203_102346 (91086558): negative regulator of the PHO system [K06655; EC 2.7.11.22]
L203_103215 (91087426): (RefSeq) uncharacterized protein [K06902]
L203_106373 (91090581): (RefSeq) uncharacterized protein [K07203; EC 2.7.11.1]
L203_103578 (91087789): (RefSeq) uncharacterized protein [K07204]
L203_103975 (91088185): (RefSeq) uncharacterized protein [K07204]
L203_100783 (91084997): inositol-hexakisphosphate 5-kinase [K07756; EC 2.7.4.21]
L203_103534 (91087745): (RefSeq) Ras-like protein [K07827]
L203_104546 (91088756): (RefSeq) uncharacterized protein [K07827]
L203_104452 (91088662): (RefSeq) uncharacterized protein [K07897; EC 3.6.5.2]
L203_104343 (91088553): (RefSeq) uncharacterized protein [K08266]
L203_102670 (91086881): (RefSeq) serine\/threonine-protein kinase ATG1 [K08269; EC 2.7.11.1]
L203_103869 (91088079): (RefSeq) uncharacterized protein [K08330]
L203_104828 (91089037): (RefSeq) uncharacterized protein [K08331]
L203_106172 (91090380): (RefSeq) uncharacterized protein [K08333; EC 2.7.11.1]
L203_100528 (91084744): (RefSeq) uncharacterized protein [K08334]
L203_101102 (91085316): (RefSeq) ubiquitin-like protein ATG12 [K08336]
L203_102829 (91087040): (RefSeq) E1-like protein-activating enzyme Gsa7p\/Apg7p [K08337]
L203_100634 (91084849): (RefSeq) uncharacterized protein [K08339]
L203_104753 (91088963): (RefSeq) uncharacterized protein [K08341]
L203_106188 (91090396): (RefSeq) uncharacterized protein [K08342; EC 3.4.22.-]
L203_104425 (91088635): (RefSeq) uncharacterized protein [K08343]
L203_105142 (91089351): (RefSeq) uncharacterized protein [K08493]
L203_106176 (91090384): (RefSeq) uncharacterized protein [K08502]
L203_106245 (91090453): (RefSeq) uncharacterized protein [K08516]
L203_100337 (91084553): (RefSeq) uncharacterized protein [K12479]
L203_104046 (91088256): (RefSeq) uncharacterized protein [K12761; EC 2.7.11.1]
L203_100685 (91084899): (RefSeq) uncharacterized protein [K12767; EC 2.7.11.36]
L203_103849 (91088059): (RefSeq) uncharacterized protein [K14209]
L203_104500 (91088710): (RefSeq) uncharacterized protein [K15296]
L203_100301 (91084517): (RefSeq) uncharacterized protein [K16196; EC 2.7.11.1]
L203_100102 (91084318): (RefSeq) uncharacterized protein [K17260]
L203_101736 (91085949): (RefSeq) uncharacterized protein [K17606]
L203_102451 (91086663): type 2A phosphatase activator TIP41 [K17607]
L203_100920 (91085134): (RefSeq) uncharacterized protein [K17900; EC 3.1.1.3]
L203_104219 (91088429): (RefSeq) uncharacterized protein [K17906]
L203_103875 (91088085): (RefSeq) uncharacterized protein [K17907]
L203_102001 (91086213): (RefSeq) uncharacterized protein [K17908]
L203_103651 (91087861): myotubularin-related protein 6/7/8 [K18083; EC 3.1.3.64, 3.1.3.95]
L203_104004 (91088214): (RefSeq) uncharacterized protein [K18584]
L203_106050 (91090258): (RefSeq) uncharacterized protein [K19800; EC 2.7.11.1]
L203_103419 (91087630): (RefSeq) uncharacterized protein [K20177]
L203_106335 (91090543): (RefSeq) uncharacterized protein [K20178]
L203_101574 (91085787): (RefSeq) uncharacterized protein [K20179]
L203_100928 (91085142): (RefSeq) uncharacterized protein [K20181]
L203_102094 (91086306): (RefSeq) uncharacterized protein [K20182]
L203_102378 (91086590): (RefSeq) uncharacterized protein [K20183]
L203_101647 (91085860): (RefSeq) uncharacterized protein [K20184]
L203_103896 (91088106): (RefSeq) uncharacterized protein [K20195]
L203_104495 (91088705): (RefSeq) uncharacterized protein [K21141]
L203_100485 (91084701): (RefSeq) uncharacterized protein [K21157; EC 2.7.11.1]
